Organism: Actinomadura pelletieri DSM 43383. Proteins placed by automatic annotation (unreviewed entries).

Other members. Genes: BZB76_5264 (A0A495QFY1)

Pathway: acetoin degradation (ketone degradation) in Actinomadura pelletieri DSM 43383.
